UDP-alpha-D-xylose biosynthesis in Leeuwenhoekiella aestuarii

Class: Nucleotide-sugar biosynthesis. Proteins placed by automatic annotation (unreviewed entries).

Other members. Genes: DSM04_10581 (A0A4Q0NR03)
